Pathway: Vancomycin resistance - Pyruvatibacter mobilis
KEGG pathway pmob01502
Organism: Pyruvatibacter mobilis (Prokaryotes > Bacteria > Alphaproteobacteria > Pyruvatibacter)
Derived from the reference map by orthology, which does not show that the pathway is active here.
Class: Human Diseases > Drug resistance: antimicrobial

Vancomycin (VCM) is a glycopeptide antibiotic agent that inhibits the synthesis of peptidolgycan in the production of bacterial cell walls. It is active in most Gram-positive bacteria and acts by binding to the D-Ala-D-Ala C-terminus of pentapeptide, thus blocking the addition of subunits to the peptidoglycan backbone. The resistance to VCM was first described among enterococci in the late 1980s in Europe. Subsequently, vancomycin-resistant enteococci (VRE) have been observed in many countries. The genes encoding resistance are carried on plasmids that can tranfer themselves from cell to cell and on tranponsons that can jump from plamids to the chromosome. Up to now, at least six resistance operon types are characterized, namely VanA, VanB, VanC, VanD, VanE and VanG. The VanA and VanB operons are detected on plasmids or in the chromosome, whereas the rest are found in the chromosome. In addition, Streptomyces, which is non-pathogenic, non-glycopeptide-producing actinomycete, also shows high-level resistance to VCM. In Streptomyces, novel genes (vanK and vanJ) are characterized with no counterparts found in the resistance clusters of pathogenic bacteria. The expression of vancomycin resistance pathway is induced by the VanS-VanR two component system, and D-Ala-D-Lac or D-Ala-D-Ser dipsipeptides are formed in place of D-Ala-D-Ala dipeptide. Thus, VCM cannot bind to pentadepsipeptide[D-Lac] or pentadepsipeptide[D-Ser]. The D-Ala-D-Lac variation shows high levels of resistance to VCM, especially in VanA type, wheras the D-Ala-D-Ser variation shows low levels of resistance. The modified pepidoglycan can interact with cross-linking enzymes (PBPs), thus cell wall is successfully formed.

[Genes]
* HG718_03255: D-alanine--D-alanine ligase [K01921; EC 6.3.2.4]
* alr (HG718_08315): alanine racemase [K01775; EC 5.1.1.1]
* HG718_03220: UDP-N-acetylmuramoylalanyl-D-glutamyl-2,6-diaminopimelate--D-alanyl-D-alanine ligase [K01929; EC 6.3.2.10]
* HG718_03225: phospho-N-acetylmuramoyl-pentapeptide-transferase [K01000; EC 2.7.8.13]
* murG (HG718_03240): undecaprenyldiphospho-muramoylpentapeptide beta-N-acetylglucosaminyltransferase [K02563; EC 2.4.1.227]
